pyridoxal 5'-phosphate biosynthesis I in Ascophyllum nodosum
Subsystem of 16bestgem Ascophyllum nodosum MALE, a genome-scale metabolic model of Ascophyllum nodosum. It holds 3 reactions and 10 genes.

1. 1-Deoxy-D-xylulose-5-phosphate pyruvate-lyase (carboxylating)
   H+ + pyruvate + D-glyceraldehyde 3-phosphate -> 1-deoxy-D-xylulose 5-phosphate + CO2  (cytosol)
   Genes: (A_nodosum_M_contig578_18_1) or (A_nodosum_M_contig2065_6_1)

2. Pyridoxine 5-phosphate:oxygen oxidoreductase (deaminating)
   dioxygen + pyridoxine 5'-phosphate -> hydrogen peroxide + pyridoxal 5'-phosphate  (cytosol)
   Genes: (A_nodosum_M_contig1042_20_1) or (A_nodosum_M_contig19_67_1) or (A_nodosum_M_contig192_34_1) or (A_nodosum_M_contig4_147_3) or (A_nodosum_M_contig642_28_1 and A_nodosum_M_contig642_27_1) or (A_nodosum_M_contig642_28_1 and A_nodosum_M_contig4_147_3 and A_nodosum_M_contig642_27_1)

3. 3-O-phospho-L-serine:2-oxoglutarate aminotransferase
   4-phosphooxy-L-threonine + 2-oxoglutarate <-> (3R)-3-hydroxy-2-oxo-4 phosphooxybutanoate + L-glutamate  (cytosol)
   Genes: (A_nodosum_M_contig113_15_2) or (A_nodosum_M_contig216_49_1)